Pathway: Oxidative phosphorylation - Winslowiella toletana
KEGG pathway eto00190
Organism: Winslowiella toletana (Prokaryotes > Bacteria > Enterobacteria > Winslowiella)
Projected from a reference pathway through KEGG orthologs, so not all of it need apply to this organism.
Class: Metabolism > Energy metabolism

Reactions:
Succinate + Quinone => Fumarate + Hydroquinone. Quinone + Succinate <=> Hydroquinone + Fumarate (R02164, EC 1.3.5.1). Catalysed by succinate dehydrogenase flavoprotein subunit: sdhA (RIN69_07110); succinate dehydrogenase iron-sulfur subunit: RIN69_07115; succinate dehydrogenase cytochrome b subunit: sdhC (RIN69_07100); succinate dehydrogenase membrane anchor subunit: sdhD (RIN69_07105).
Ubiquinone + NADH + H+ => Ubiquinol + NAD+. Ubiquinone + NADH + H+ + 4 H+ <=> Ubiquinol + NAD+ + 4 H+ (R11945, EC 7.1.1.2). Catalysed by NADH-quinone oxidoreductase subunit A: RIN69_15575; NADH-quinone oxidoreductase subunit B: RIN69_15570; NADH-quinone oxidoreductase subunit E: nuoE (RIN69_15560); NADH-quinone oxidoreductase subunit F: nuoF (RIN69_15555); NADH-quinone oxidoreductase subunit G: nuoG (RIN69_15550); NADH-quinone oxidoreductase subunit H: nuoH (RIN69_15545); NADH-quinone oxidoreductase subunit I: nuoI (RIN69_15540); NADH-quinone oxidoreductase subunit J: nuoJ (RIN69_15535); NADH-quinone oxidoreductase subunit K: nuoK (RIN69_15530); NADH-quinone oxidoreductase subunit L: nuoL (RIN69_15525); NADH-quinone oxidoreductase subunit M: nuoM (RIN69_15520); NADH-quinone oxidoreductase subunit N: nuoN (RIN69_15515); NADH-quinone oxidoreductase subunit C/D: nuoC (RIN69_15565).

Other genes on the map:
RIN69_09520: NAD(P)/FAD-dependent oxidoreductase [K03885; EC 1.6.5.9]
cyoE (RIN69_05570): heme o synthase [K02257; EC 2.5.1.141]
RIN69_05575: cytochrome o ubiquinol oxidase subunit IV [K02300]
RIN69_05580: cytochrome o ubiquinol oxidase subunit III [K02299]
cyoB (RIN69_05585): cytochrome o ubiquinol oxidase subunit I [K02298; EC 7.1.1.3]
cyoA (RIN69_05590): cytochrome o ubiquinol oxidase subunit II [K02297; EC 7.1.1.3]
cydA (RIN69_07140): cytochrome ubiquinol oxidase subunit I [K00425; EC 7.1.1.7]
RIN69_10635: cytochrome ubiquinol oxidase subunit I [K00425; EC 7.1.1.7]
cydB (RIN69_07145): cytochrome d ubiquinol oxidase subunit II [K00426; EC 7.1.1.7]
cydB (RIN69_10630): cytochrome d ubiquinol oxidase subunit II [K00426; EC 7.1.1.7]
cydX (RIN69_07150): cytochrome bd-I oxidase subunit CydX [K00424; EC 7.1.1.7]
atpA (RIN69_22250): F0F1 ATP synthase subunit alpha [K02111; EC 7.1.2.2, 7.2.2.1]
atpD (RIN69_22260): F0F1 ATP synthase subunit beta [K02112; EC 7.1.2.2, 7.2.2.1]
atpG (RIN69_22255): F0F1 ATP synthase subunit gamma [K02115]
atpH (RIN69_22245): F0F1 ATP synthase subunit delta [K02113]
RIN69_22265: F0F1 ATP synthase subunit epsilon [K02114]
atpB (RIN69_22230): F0F1 ATP synthase subunit A [K02108]
atpF (RIN69_22240): F0F1 ATP synthase subunit B [K02109]
atpE (RIN69_22235): F0F1 ATP synthase subunit C [K02110]
ppa (RIN69_19705): inorganic diphosphatase [K01507; EC 3.6.1.1]
ppk1 (RIN69_16585): polyphosphate kinase 1 [K00937; EC 2.7.4.1]

Modules complete in this genome:
Cytochrome bd ubiquinol oxidase (M00153)
NADH:quinone oxidoreductase, prokaryotes (M00144)
Succinate dehydrogenase, prokaryotes (M00149)
Cytochrome o ubiquinol oxidase (M00417)
F-type ATPase, prokaryotes and chloroplasts (M00157)
